A KEGG organism pathway
Organism: Corynebacterium fournieri (Prokaryotes > Bacteria > Actinomycetota > Corynebacterium)
Genes are placed on KEGG's reference pathway by orthology. The organism may not use every step.

Genes
lytC (CFOUR_11320): N-acetylmuramoyl-L-alanine amidase LytC precursor [K01448; EC 3.5.1.28]
ppiA (CFOUR_00145): Peptidyl-prolyl cis-trans isomerase A [K03767; EC 5.2.1.8]

The pathway described above: Cationic antimicrobial peptide (CAMP) resistance - Corynebacterium fournieri
KEGG pathway cfou01503
Class: Human Diseases > Drug resistance: antimicrobial

Cationic antimicrobial peptides (CAMPs) play an important role in host defense against microbial infection and are key components of the innate immune response. These are found among all classes of life ranging from prokaryotes to humans. In addition to the natural peptides, thousands of synthetic variants have been produced. CAMPs weaken the integrity of the bacterial inner and outer membranes and subsequently kill bacterial cells. On the other hand, bacteria have developed a number of mechanisms against CAMPs. These resistance mechanisms include decreased affinity to CAMPs by substitution of anionic cell surface constituents with cationic molecules; biosynthesis and crosslinking of cell envelope components; external trapping mechanisms that bind or neutralize the CAMPs by direct secretion of proteins, or the release of CAMPs binding molecules from the host cell surface; membrane efflux pumps; and production of peptidases.
